Organism: Homo sapiens

Components:
1. VNN2 (Pantetheine hydrolase VNN2, UniProt O95498)
2. FZD3 (Frizzled-3, UniProt Q9NPG1)

hu.MAP: huMAP3_08391.1
Evidence: machine learning method evidence used in automatic assertion (ECO:0008004)

Complex: Predicted complex FZD3-VNN2
Complex Portal accession: CPX-20409